EMBL GEMs Acidiferrobacter thiooxydans ZJ: Purine and Pyrimidine Biosynthesis
Organism: Acidiferrobacter thiooxydans ZJ
23 reactions and 23 genes.
The model file names no subsystems; reactions are grouped by the subsystem or pathway that their identifiers have in BiGG, VMH, KEGG or MetaCyc, so a group may be only a fragment of its pathway.

1. Adenylosuccinate synthase, EC 6.3.4.4
   L-Aspartate + GTP + IMP -> N6-(1,2-Dicarboxyethyl)-AMP + GDP + 2 H+ + Phosphate  (cytosol)
   Genes: WP_065971754.1

2. Adenylsuccinate lyase, EC 4.3.2.2
   N6-(1,2-Dicarboxyethyl)-AMP <-> AMP + Fumarate  (cytosol)
   Genes: WP_065970663.1

3. Adenylosuccinate lyase, EC 4.3.2.2
   (S)-2-[5-Amino-1-(5-phospho-D-ribosyl)imidazole-4-carboxamido]succinate <-> 5-Amino-1-(5-Phospho-D-ribosyl)imidazole-4-carboxamide + Fumarate  (cytosol)
   Genes: WP_065970663.1

4. Phosphoribosylaminoimidazolecarboxamide formyltransferase, EC 2.1.2.3
   10-Formyltetrahydrofolate + 5-Amino-1-(5-Phospho-D-ribosyl)imidazole-4-carboxamide <-> 5-Formamido-1-(5-phospho-D-ribosyl)imidazole-4-carboxamide + 5,6,7,8-Tetrahydrofolate  (cytosol)
   Genes: WP_065969020.1

5. IMP cyclohydrolase, EC 3.5.4.10
   H2O + IMP <-> 5-Formamido-1-(5-phospho-D-ribosyl)imidazole-4-carboxamide  (cytosol)
   Genes: WP_065969020.1

6. Phosphoribosylglycinamide formyltransferase, EC 2.1.2.2
   10-Formyltetrahydrofolate + N1-(5-Phospho-D-ribosyl)glycinamide <-> N2-Formyl-N1-(5-phospho-D-ribosyl)glycinamide + H+ + 5,6,7,8-Tetrahydrofolate  (cytosol)
   Genes: WP_065968630.1

7. Phosphoribosylformylglycinamidine synthase, EC 6.3.5.3
   ATP + N2-Formyl-N1-(5-phospho-D-ribosyl)glycinamide + L-Glutamine + H2O -> ADP + 2-(Formamido)-N1-(5-phospho-D-ribosyl)acetamidine + L-Glutamate + H+ + Phosphate  (cytosol)
   Genes: WP_065970855.1

8. Phosphoribosylaminoimidazole synthase, EC 6.3.3.1
   ATP + 2-(Formamido)-N1-(5-phospho-D-ribosyl)acetamidine -> ADP + 5-amino-1-(5-phospho-D-ribosyl)imidazole + 2 H+ + Phosphate  (cytosol)
   Genes: WP_065968631.1

9. Aspartate carbamoyltransferase, EC 2.1.3.2
   L-Aspartate + Carbamoyl phosphate -> N-Carbamoyl-L-aspartate + H+ + Phosphate  (cytosol)
   Genes: WP_065971664.1

10. Dihydroorotase, EC 3.5.2.3
   (S)-Dihydroorotate + H2O <-> N-Carbamoyl-L-aspartate + H+  (cytosol)
   Genes: WP_065971663.1 or WP_083995587.1 or WP_083996345.1

11. CTP synthase (glutamine), EC 6.3.4.2
   ATP + L-Glutamine + H2O + UTP -> ADP + CTP + L-Glutamate + 2 H+ + Phosphate  (cytosol)
   Genes: WP_065968923.1

12. Dihydoorotic acid dehydrogenase (quinone8)
   (S)-Dihydroorotate + Ubiquinone-8 -> Orotate + Ubiquinol-8  (cytosol)
   Genes: WP_065969892.1

13. Orotate phosphoribosyltransferase, EC 2.4.2.10
   Orotidine 5'-phosphate + Diphosphate <-> Orotate + 5-Phospho-alpha-D-ribose 1-diphosphate  (cytosol)
   Genes: WP_065972008.1

14. Glutamine phosphoribosyldiphosphate amidotransferase, EC 2.4.2.14
   L-Glutamine + H2O + 5-Phospho-alpha-D-ribose 1-diphosphate -> L-Glutamate + Diphosphate + 5-Phospho-beta-D-ribosylamine  (cytosol)
   Genes: WP_065968762.1 or WP_065971283.1

15. Phosphoribosylglycinamide synthase, EC 6.3.4.13
   ATP + Glycine + 5-Phospho-beta-D-ribosylamine <-> ADP + N1-(5-Phospho-D-ribosyl)glycinamide + H+ + Phosphate  (cytosol)
   Genes: WP_065969019.1

16. GAR transformylase-T, EC 2.1.2.-
   ATP + Formate + N1-(5-Phospho-D-ribosyl)glycinamide -> ADP + N2-Formyl-N1-(5-phospho-D-ribosyl)glycinamide + H+ + Phosphate  (cytosol)
   Genes: WP_065970236.1

17. Dihydroorotic acid (menaquinone-8)
   (S)-Dihydroorotate + Menaquinone 8 -> Menaquinol 8 + Orotate  (cytosol)
   Genes: WP_065969892.1

18. Dihydoorotic acid dehydrogenase  irreversible, EC 1.3.99.11
   (S)-Dihydroorotate + O2 -> Hydrogen peroxide + Orotate  (cytosol)
   Genes: WP_065969892.1

19. IMP dehydrogenase, EC 1.1.1.205
   H2O + IMP + NAD+ -> H+ + NADH + Xanthosine 5'-phosphate  (cytosol)
   Genes: WP_065971464.1 or WP_065971820.1

20. GMP synthase, EC 6.3.5.2
   ATP + Ammonium + Xanthosine 5'-phosphate -> AMP + GMP + 2 H+ + Diphosphate  (cytosol)
   Genes: WP_065972205.1

21. GMP synthase, EC 6.3.5.2
   ATP + L-Glutamine + H2O + Xanthosine 5'-phosphate -> AMP + L-Glutamate + GMP + 2 H+ + Diphosphate  (cytosol)
   Genes: WP_065971821.1 or WP_065972205.1

22. Orotidine-5'-phosphate decarboxylase, EC 4.1.1.23
   H+ + Orotidine 5'-phosphate -> CO2 + UMP  (cytosol)
   Genes: WP_065971610.1

23. Phosphoribosylaminoimidazolesuccinocarboxamide synthase, EC 6.3.2.6
   5-amino-1-(5-phospho-D-ribosyl)imidazole-4-carboxylate + L-Aspartate + ATP -> (S)-2-[5-Amino-1-(5-phospho-D-ribosyl)imidazole-4-carboxamido]succinate + ADP + H+ + Phosphate  (cytosol)
   Genes: WP_065970940.1

Genes: WP_065970663.1, WP_065971754.1, WP_065969020.1, WP_065971664.1, WP_065968923.1, WP_065969892.1, WP_065971663.1, WP_083995587.1, WP_083996345.1, WP_065968630.1, WP_065970236.1, WP_065968762.1, WP_065971283.1, WP_065972205.1, WP_065971821.1, WP_065971464.1, WP_065971820.1, WP_065971610.1, WP_065972008.1, WP_065969019.1, WP_065968631.1, WP_065970940.1, WP_065970855.1